One subsystem of Vibrio_splendidus_S52_bc47__testmultiplegenomes_RAST_fbamodel_SEED_model (TheMEMOLab/SalmonMicrobialGenomeAtlas_SMGA), a genome-scale metabolic model of Vibrio splendidus: 3 reactions and 5 genes.
The model file names no subsystems; reactions are grouped by the subsystem or pathway that their identifiers have in BiGG, VMH, KEGG or MetaCyc, so a group may be only a fragment of its pathway.

- ATP + Acetate ⇌ ADP + Acetylphosphate in the cytosol_0. ATP:acetate phosphotransferase (EC 2.7.2.1, 2.7.2.15), encoded by Vibrio_splendidus_S52_bc47__testmultiplegenomes.RAST.CDS.2031 or Vibrio_splendidus_S52_bc47__testmultiplegenomes.RAST.CDS.3830.
- Phosphate + Acetyl-CoA ⇌ CoA + Acetylphosphate in the cytosol_0. acetyl CoA phosphate acetyltransferase (EC 2.3.1.8), encoded by Vibrio_splendidus_S52_bc47__testmultiplegenomes.RAST.CDS.2030 or Vibrio_splendidus_S52_bc47__testmultiplegenomes.RAST.CDS.3926.
- Phosphate + Sulfoacetaldehyde ⇌ Sulfite + Acetylphosphate in the cytosol_0. acetyl phosphate sulfite S acetyltransferase acyl phosphate hydrolysing 2 oxoethyl forming (EC 2.3.3.15), encoded by Vibrio_splendidus_S52_bc47__testmultiplegenomes.RAST.CDS.3922.

Subsystem: Taurine and hypotaurine metabolism